Hippo signaling pathway - fly - Perca flavescens (yellow perch)
KEGG pathway pflv04391
Organism: Perca flavescens (yellow perch) (Eukaryotes > Animals > Fishes > other Teleostei)
The steps and any description are KEGG's general ones. This genome's genes are matched to them by orthology.
Class: Environmental Information Processing > Signal transduction

Hippo signaling is an evolutionarily conserved signaling pathway that controls organ size during development from flies to humans. The core of the drosophila pathway is a kinase cascade consisting of four proteins including Hippo, Salvador, Warts and Mats. Upon activation by stimuli such as high cell density in cell culture, the Hippo pathway kinase cascade phosphorylates and inhibits the transcriptional co-activator Yorkie, thereby promoting cell apoptosis and restricting organ size overgrowth. When the Hippo pathway is inactivated, Yorkie translocates into the nucleus to bind to transcriptional factors to promote cell growth and proliferation.

Interactions and regulation (reference wiring, genes placed by orthology):
- Key: -> activation, -| inhibition, => induced expression, =| repressed expression, --- binding, -+- dissociation, ..> indirect effect, -/- lost interaction, ... state change.
- fjx1 -| dchs2/dchs1b/114551763 [DCHS1_2]
- dchs2/dchs1b/114551763 [DCHS1_2] --- fat4/114562389 [FAT4]
- csnk1e/114569850 [CSNK1E] -> fat4/114562389 [FAT4] (phosphorylation)
- lix1l -> fat4/114562389 [FAT4]
- llgl2/llgl1 -| prkci
- prkci -> rassf2b/rassf4a (indirect effect)
- rassf2b/rassf4a -| stk3
- stk3 -> lats2/lats1; 114571313 [MOB1] (phosphorylation)
- lats2/lats1 -| yap1/114567108 [YAP1] (phosphorylation)
- actb2 group (actb2, 114556359 [ACTB_G1], 114564075 [ACTB_G1], 114564303 [ACTB_G1]) -| lats2/lats1 (indirect effect)
- rereb/rerea --- fat4/114562389 [FAT4]
- fjx1 -> fat4/114562389 [FAT4]
- tp63 -> stk3
- mapk8b group (mapk8b, mapk9, mapk10, mapk8a) -| lats2/lats1 (indirect effect)
- nf2a/nf2b --- wwc1
- nf2a/nf2b -> sav1
- wwc1 -> sav1
- the complex of yap1/114567108 [YAP1] + tead3b/tead4 => ccne2/ccne1/114568106 [CCNE]; myca/114565462 [MYC]; wwc1; fjx1; crb2a/114555927 [CRB]; wnt1
- crb2a/114555927 [CRB] --- crb2a/114555927 [CRB]
- ajuba/limd1a/wtip -| sav1; lats2/lats1
- llgl2/llgl1 -| yap1/114567108 [YAP1] (indirect effect)
- the complex of tshz1 group (tshz1, tshz2, tshz3a, tshz3b, 114568605 [TSHZ]) + yap1/114567108 [YAP1] => myca/114565462 [MYC]

Genes:
- wnt1 (114558141): proto-oncogene Wnt-1 [K03209]
- ppp2r1bb (114553318): serine\/threonine-protein phosphatase 2A 65 kDa regulatory subunit A beta isoform [K03456]
- 114549067: partitioning defective 3 homolog isoform X1 [K04237]
- pard3ab (114565626): partitioning defective 3 homolog isoform X1 [K04237]
- ppp2r2ca (114546816): serine\/threonine-protein phosphatase 2A 55 kDa regulatory subunit B gamma isoform-like isoform X1 [K04354]
- ppp2r2aa (114555350): serine\/threonine-protein phosphatase 2A 55 kDa regulatory subunit B alpha isoform-like [K04354]
- 114562384: serine\/threonine-protein phosphatase 2A 55 kDa regulatory subunit B beta isoform-like [K04354]
- ppp2r2ba (114562525): serine\/threonine-protein phosphatase 2A 55 kDa regulatory subunit B beta isoform isoform X1 [K04354]
- ppp2r2ab (114571369): serine\/threonine-protein phosphatase 2A 55 kDa regulatory subunit B alpha isoform [K04354]
- ppp2r2d (114572208): serine\/threonine-protein phosphatase 2A 55 kDa regulatory subunit B delta isoform [K04354]
- myca (114549120): myc proto-oncogene protein isoform X1 [K04377]
- 114565462: Myc proto-oncogene protein [K04377]
- 114555270: serine/threonine-protein phosphatase 2A catalytic subunit beta isoform [K04382; EC 3.1.3.16]
- 114562339: serine/threonine-protein phosphatase 2A catalytic subunit alpha isoform isoform X1 [K04382; EC 3.1.3.16]
- ppp2cab (114566770): serine/threonine-protein phosphatase 2A catalytic subunit alpha isoform [K04382; EC 3.1.3.16]
- stk3 (114567693): serine/threonine-protein kinase 3 [K04412]
- mapk8b (114547944): mitogen-activated protein kinase 8 isoform X1 [K04440; EC 2.7.11.24]
- mapk9 (114563046): mitogen-activated protein kinase 9-like [K04440; EC 2.7.11.24]
- mapk10 (114570928): mitogen-activated protein kinase 10 isoform X1 [K04440; EC 2.7.11.24]
- mapk8a (114572302): mitogen-activated protein kinase 8-like isoform X1 [K04440; EC 2.7.11.24]
- smad1 (114574083): mothers against decapentaplegic homolog 1 [K04676]
- rereb (114553977): arginine-glutamic acid dipeptide repeats protein [K05628]
- rerea (114558194): arginine-glutamic acid dipeptide repeats protein [K05628]
- 114556359: actin beta/gamma 1 [K05692]
- 114564075: actin, cytoplasmic 2-like isoform X1 [K05692]
- 114564303: actin, cytoplasmic 2 [K05692]
- actb2 (114568982): actin, cytoplasmic 1 [K05692]
- prkci (114564991): protein kinase C iota type [K06069; EC 2.7.11.13]
- pals1a (114547208): MAGUK p55 subfamily member 5 [K06091]
- pals1b (114573195): MAGUK p55 subfamily member 5 [K06091]
- pard6b (114559324): partitioning defective 6 homolog beta [K06093]
- llgl2 (114548353): lethal(2) giant larvae protein homolog 2 isoform X1 [K06094]
- llgl1 (114569808): lethal(2) giant larvae protein homolog 1 [K06094]
- si:dkey-92j12.5 (114562620): multiple PDZ domain protein [K06095]
- mpdz (114573939): multiple PDZ domain protein [K06095]
- ccne2 (114557021): G1/S-specific cyclin-E1 [K06626]
- ccne1 (114560707): G1/S-specific cyclin-E1 [K06626]
- 114568106: G1/S-specific cyclin-E1 [K06626]
- ywhae1 (114552439): 14-3-3 protein epsilon-like [K06630]
- 114566380: 14-3-3 protein epsilon isoform X1 [K06630]
- 114571313: MOB kinase activator 1B isoform X1 [K06685]
- lats2 (114563964): serine/threonine-protein kinase LATS2 [K08791; EC 2.7.11.1]
- lats1 (114573248): serine/threonine-protein kinase LATS1 [K08791; EC 2.7.11.1]
- csnk1e (114547958): casein kinase I-like [K08960; EC 2.7.11.1]
- 114569850: casein kinase I [K08960; EC 2.7.11.1]
- tshz1 (114556959): teashirt [K09236]
- tshz2 (114558875): teashirt [K09236]
- tshz3a (114559941): teashirt [K09236]
- tshz3b (114561423): teashirt [K09236]
- 114568605: teashirt [K09236]
- tead3b (114553968): transcriptional enhancer factor TEF-5-like [K09448]
- tead4 (114560334): transcriptional enhancer factor TEF-3-like [K09448]
- rassf2b (114556124): Ras association domain-containing protein 2/4 [K09851]
- rassf4a (114571690): Ras association domain-containing protein 2/4 [K09851]
- tp63 (114561213): tumor protein p63 [K10149]
- 114561748: disks large protein 1 [K12076]
- dlg1b (114564775): disks large protein 1 [K12076]
- scrib (114548999): protein scribble [K16175]
- ywhaq (114546572): 14-3-3 protein theta [K16197]
- ywhaba (114553826): 14-3-3 protein beta/alpha-1 [K16197]
- 114557225: 14-3-3 protein zeta-like [K16197]
- 114558309: 14-3-3 protein beta/alpha-1-like [K16197]
- ywhaz (114567898): 14-3-3-like protein [K16197]
- 114551763: protocadherin-16-like [K16507]
- dchs2 (114565111): protocadherin-23 isoform X1 [K16507]
- dchs1b (114566418): protocadherin-16-like [K16507]
- fat4 (114562357): LOW QUALITY PROTEIN: protocadherin Fat 4 [K16669]
- 114562389: cadherin-related tumor suppressor-like [K16669]
- lix1l (114567535): LIX1-like protein [K16673]
- fjx1 (114560425): four-jointed box protein 1 [K16674]
- zdhhc14 (114547008): probable palmitoyltransferase ZDHHC14 isoform X1 [K16675; EC 2.3.1.225]
- zdhhc18a (114557594): palmitoyltransferase ZDHHC18 isoform X1 [K16675; EC 2.3.1.225]
- zdhhc18b (114568680): palmitoyltransferase ZDHHC18-like isoform X1 [K16675; EC 2.3.1.225]
- 114555927: protein crumbs homolog 1-like [K16681]
- crb2a (114571466): protein crumbs homolog 2-like [K16681]
- ajuba (114545944): LIM domain-containing protein [K16682]
- limd1a (114557189): LIM domain-containing protein [K16682]
- wtip (114560019): LIM domain-containing protein [K16682]
- nf2a (114555171): merlin [K16684]
- nf2b (114566559): merlin [K16684]
- wwc1 (114567155): protein KIBRA [K16685]
- sav1 (114546506): scaffold protein salvador [K16686]
- yap1 (114553181): transcriptional coactivator YAP1 [K16687]
- 114567108: transcriptional coactivator YAP1 [K16687]
- 114548087: discs large protein 5 [K24050]
- dlg5a (114572022): discs large protein 5 [K24050]
